TCA cycle (plant)

Organism: Asparagus officinalis
Source: Plant Reactome R-AOF-1119533; GO: tricarboxylic acid cycle (GO:0006099)

Inferred computationally, by protein orthology, from the curated rice pathway; names of forms and residue numbers follow that pathway's proteins.

Parent pathway: Generation of precursor metabolites and energy

Steps in order:

1. oxaloacetate + acetyl-CoA + H2O => citrate + CoA-SH
OA + Ac-CoA + H2O => CIT + CoA-SH
Location: mitochondrial matrix
Catalyst: LOC109829885, obsolete citrate (Si)-synthase activity (EC 2.3.3.1)
Where:
  OA = oxaloacetate(2-)
  Ac-CoA = acetyl-CoA(4-)
  CIT = citrate(3-)
  CoA-SH = coenzyme A(4-)
Follows, from another pathway: pyruvate + CoA-SH + NAD+ => acetyl-CoA + CO2 + NADH + H+ (in Mitochondrial pyruvate metabolism)
Followed by: step 2

2. citrate <=> isocitrate
CIT => ISCIT
Location: mitochondrial matrix
Catalyst: Homologues of aconitate hydratase 2 (LOC_OS03G04410.1), aconitate hydratase activity (EC 4.2.1.3)
Where:
  ISCIT = D-threo-isocitrate(3-)
  Homologues of aconitate hydratase 2 (LOC_OS03G04410.1) = any of LOC109837744, A4U43_C10F1970
Followed by: step 3

3. isocitrate + NAD+ => 2-oxoglutarate + CO2 + NADH + H+
ISCIT + NAD+ => 2OG + CO2 + NADH + H+
Location: mitochondrial matrix
Catalyst: IDH (NAD) complex, isocitrate dehydrogenase (NAD+) activity (EC 1.1.1.41)
Where:
  2OG = 2-oxoglutarate(2-)
  IDH (NAD) complex = complex of Ghost homologue of Isocitrate dehydrogenase (NAD) regulatory subunit, Homologues of IDH (NAD) c (LOC_OS01G16900.1)
  Homologues of IDH (NAD) c (LOC_OS01G16900.1) = any of LOC109830306, LOC109824330
Followed by: step 4

4. 2-oxoglutarate + coA-SH + NAD+ => succinyl-CoA + CO2 + NADH + H+
2OG + CoA-SH + NAD+ => SUCC-CoA + CO2 + NADH + H+
Location: mitochondrial matrix
Catalyst: OGDH complex, obsolete oxoglutarate dehydrogenase (NAD+) activity (EC 1.2.1.105)
Where:
  SUCC-CoA = succinyl-CoA(5-)
  OGDH complex = complex of Homologues of 2-oxoglutarate dehydrogenase E1 component putative 2, Homologues of 2-oxoglutarate dehydrogenase E2 component putative, Homologues of LPDE3-1 (LOC_OS01G22520.1)
  Homologues of 2-oxoglutarate dehydrogenase E1 component putative 2 = any of LOC109830182, LOC109843241
  Homologues of 2-oxoglutarate dehydrogenase E2 component putative = any of LOC109825699, LOC109830642
  Homologues of LPDE3-1 (LOC_OS01G22520.1) = any of LPDE3-1 (LOC_OS01G22520.1) (A4U43_C02F22440), LPDE3-1 (LOC_OS01G22520.1) (LOC109848592)
Followed by: step 5

5. succinyl-CoA + ADP + orthophosphate => succinate + ATP + CoA-SH
SUCC-CoA + ADP + Pi => SUCCA + ATP + CoA-SH
Location: mitochondrial matrix
Catalyst: SCS dimer, succinate-CoA ligase (ADP-forming) activity (EC 6.2.1.5)
Where:
  SUCCA = succinate(2-)
  SCS dimer = complex of Homologues of SCS alpha (LOC_OS07G38970.1), Ghost homologue of SCS beta (LOC_OS02G40830.1)
  Homologues of SCS alpha (LOC_OS07G38970.1) = any of A4U43_C05F23280, LOC109850314
Followed by: step 6

6. succinate + ubiquinone => fumarate + ubiquinol
SUCCA [mitochondrial matrix] + CoQ [mitochondrial inner membrane] => FUMA [mitochondrial matrix] + QH2 [mitochondrial inner membrane]
Catalyst: SDH complex [mitochondrial inner membrane], succinate dehydrogenase (quinone) activity (EC 1.3.5.1)
Where:
  CoQ = coenzyme Q10
  FUMA = fumarate(2-)
  QH2 = ubiquinol
  SDH complex = complex of LOC109847779, Ghost homologue of SDH2 subunits, LOC109833748, Ghost homologue of SDH4 (LOC_Os01g70980)
Followed by: step 7

7. fumarate + H2O <=> malate
FUMA + H2O => MAL
Location: mitochondrial matrix
Catalyst: LOC109846592, fumarate hydratase activity (EC 4.2.1.2)
Where:
  MAL = (S)-malate(2-)
Followed by: step 8

8. MAL [mitochondrial matrix]->PYR [mitochondrial matrix]
MAL + NAD+ => PYR + NADH + H+ + CO2
Location: mitochondrial matrix
Catalyst: Malate dehydrogenase (decarboxylating), malate dehydrogenase (decarboxylating) (NAD+) activity (EC 1.1.1.39)
Where:
  PYR = pyruvate
  Malate dehydrogenase (decarboxylating) = any of A4U43_C04F7870, LOC109825172

Participating genes (18): A4U43_C02F22440, A4U43_C04F7870, A4U43_C05F23280, A4U43_C10F1970, LOC109824330, LOC109825172, LOC109825699, LOC109829885, LOC109830182, LOC109830306, LOC109830642, LOC109833748, LOC109837744, LOC109843241, LOC109846592, LOC109847779, LOC109848592, LOC109850314